ihGlycopastoris (YeastsModels): Host N-glycosylation
Organism: Komagataella phaffii GS115
8 reactions and 5 genes.

- (Glc)3(GlcNAc)2(Man)9(PP-Dol)1 => Dolichyl phosphate_C20H37O4P(C5H8)n + Host-(Glc)3(GlcNAc)2(Man)9 in the ER. Host glycosylation, encoded by PAS_chr1-4_0685.
- H2O_H2O + Host-(Glc)3(GlcNAc)2(Man)9 => D-Glucose_C6H12O6 + Host-(Glc)2(GlcNAc)2(Man)9 in the ER. Host Glucosidase1, encoded by PAS_chr1-1_0215.
- H2O_H2O + Host-(Glc)2(GlcNAc)2(Man)9 => D-Glucose_C6H12O6 + Host-(Glc)1(GlcNAc)2(Man)9 in the ER. Host Glucosidase2, encoded by PAS_chr2-1_0778.
- H2O_H2O + Host-(Glc)1(GlcNAc)2(Man)9 => D-Glucose_C6H12O6 + Host-(GlcNAc)2(Man)9 in the ER. Host Glucosidase3, encoded by PAS_chr2-1_0778.
- H2O_H2O + Host-(GlcNAc)2(Man)9 => D-Mannose_C6H12O6 + Host-(GlcNAc)2(Man)8 in the ER. Host mannosidase, encoded by PAS_chr2-1_0753.
- Host-(GlcNAc)2(Man)8 [ER] <=> Host-(GlcNAc)2(Man)8 [golgi]. Host-(GlcNAc)2(Man)8 transport, Golgi, no gene assigned.
- GDP-D-mannose_C16H25N5O16P2 + Host-(GlcNAc)2(Man)8 => GDP_C10H15N5O11P2 + Host-(GlcNAc)2(Man)9 in the golgi. Host Mannosyltransferase1, encoded by PAS_chr1-3_0251.
- Host-(GlcNAc)2(Man)9 [golgi] <=> Host-(GlcNAc)2(Man)9 [cytosol]. Host-(GlcNAc)2(Man)9 transport, cytosol, no gene assigned.